# Vesicle trafficking > post-Golgi trafficking > vesicle tethering > RAB-GTPase membrane association > RAB-GDI displacement factor (GDF) activities > H-class Rab-GDF protein

Organism: Coffea canephora
Source: MapMan bin assignment (PLAZA 5.0)

Genes assigned to this bin (2):
- Cc05_g11790
- Cc11_g09910

Identifier: 22.3.4.4.3.3
Parent bin: Vesicle trafficking > post-Golgi trafficking > vesicle tethering > RAB-GTPase membrane association > RAB-GDI displacement factor (GDF) activities
